MapMan bin: RNA biosynthesis > RNA polymerase III-dependent transcription > regulatory protein (MAF1)
Species: Digitaria exilis
Database: MapMan bin assignment (PLAZA 5.0)
Identifier: 15.4.7
Parent bin: RNA biosynthesis > RNA polymerase III-dependent transcription

Genes assigned to this bin (2):
- Dexi1B01G0018050
- Dexi1A01G0019390
